Phosphatidylinositol signaling system - Grus americana (Whooping crane)
KEGG pathway game04070
Organism: Grus americana (Whooping crane) (Eukaryotes > Animals > Birds > other Neoaves)
Derived from the reference map by orthology, which does not show that the pathway is active here.
Only part of this genome's gene assignments is listed here.
Class: Environmental Information Processing > Signal transduction

## Reactions
  1D-myo-Inositol 3-phosphate => myo-Inositol. 1D-myo-Inositol 3-phosphate + H2O <=> myo-Inositol + Orthophosphate (R01187, EC 3.1.3.25). Catalysed by myo-inositol-1(or 4)-monophosphatase: IMPA2 (129203194), IMPA1 (129203769).
  1-Phosphatidyl-D-myo-inositol => 1,2-Diacyl-sn-glycerol + Inositol 1-phosphate. 1-Phosphatidyl-D-myo-inositol + H2O <=> Inositol 1-phosphate + 1,2-Diacyl-sn-glycerol (R03332, EC 3.1.4.11). Catalysed by phosphatidylinositol phospholipase C, gamma-1: 129203291, PLCG1 (129214125); phosphatidylinositol phospholipase C, delta: PLCD3 (129195464), PLCD1 (129202640), PLCD4 (129208085); phosphatidylinositol phospholipase C, beta: PLCB1 (129204454), PLCB4 (129204968), PLCB2 (129206718); phosphatidylinositol phospholipase C, gamma-2: PLCG2 (129212300); phosphatidylinositol phospholipase C, epsilon: PLCE1 (129208524); phosphatidylinositol phospholipase C, zeta: PLCZ1 (129210882).
  Inositol 1-phosphate => myo-Inositol. Inositol 1-phosphate + H2O <=> myo-Inositol + Orthophosphate (R01185, EC 3.1.3.25). Catalysed by myo-inositol-1(or 4)-monophosphatase: IMPA2, IMPA1.
  1,2-Diacyl-sn-glycerol => Phosphatidate. ATP + 1,2-Diacyl-sn-glycerol <=> ADP + Phosphatidate (R02240, EC 2.7.1.107). Catalysed by diacylglycerol kinase (ATP): DGKA (129198071), DGKI (129198741), DGKQ (129199286), DGKB (129203138), DGKZ (129206802), 129210151, DGKD (129210233), DGKH (129210264), 129211874, DGKE (129214683).
  1-Phosphatidyl-D-myo-inositol => 1-Phosphatidyl-1D-myo-inositol 4-phosphate. ATP + 1-Phosphatidyl-D-myo-inositol <=> ADP + 1-Phosphatidyl-1D-myo-inositol 4-phosphate (R03361, EC 2.7.1.67). Catalysed by phosphatidylinositol 4-kinase A: PI4KA (129213569); phosphatidylinositol 4-kinase B: PI4KB (129197602).
  1-Phosphatidyl-1D-myo-inositol 4-phosphate => 1-Phosphatidyl-D-myo-inositol 4,5-bisphosphate. ATP + 1-Phosphatidyl-1D-myo-inositol 4-phosphate <=> ADP + 1-Phosphatidyl-D-myo-inositol 4,5-bisphosphate (R03469, EC 2.7.1.68). Catalysed by 1-phosphatidylinositol-4-phosphate 5-kinase: PIP5K1C (129197225), PIP5K1A (129197530), PIP5K1B (129199803).
  1-Phosphatidyl-D-myo-inositol 4,5-bisphosphate => D-myo-Inositol 1,4,5-trisphosphate + 1,2-Diacyl-sn-glycerol. 1-Phosphatidyl-D-myo-inositol 4,5-bisphosphate + H2O <=> D-myo-Inositol 1,4,5-trisphosphate + 1,2-Diacyl-sn-glycerol (R03435, EC 3.1.4.11). Catalysed by phosphatidylinositol phospholipase C, gamma-1: 129203291, PLCG1; phosphatidylinositol phospholipase C, delta: PLCD3, PLCD1, PLCD4; phosphatidylinositol phospholipase C, beta: PLCB1, PLCB4, PLCB2; phosphatidylinositol phospholipase C, gamma-2: PLCG2; phosphatidylinositol phospholipase C, epsilon: PLCE1; phosphatidylinositol phospholipase C, zeta: PLCZ1.
  myo-Inositol 4-phosphate => myo-Inositol. myo-Inositol 4-phosphate + H2O <=> myo-Inositol + Orthophosphate (R01186, EC 3.1.3.25). Catalysed by myo-inositol-1(or 4)-monophosphatase: IMPA2, IMPA1.
  D-myo-Inositol 1,4,5-trisphosphate => 1D-myo-Inositol 1,3,4,5-tetrakisphosphate. ATP + D-myo-Inositol 1,4,5-trisphosphate <=> ADP + 1D-myo-Inositol 1,3,4,5-tetrakisphosphate (R03433, EC 2.7.1.127). Catalysed by 1D-myo-inositol-triphosphate 3-kinase: ITPKB (129204747), ITPKA (129207083).
  1D-myo-Inositol 1,3,4-trisphosphate => 1D-myo-Inositol 1,3,4,6-tetrakisphosphate. ATP + 1D-myo-Inositol 1,3,4-trisphosphate <=> ADP + 1D-myo-Inositol 1,3,4,6-tetrakisphosphate (R03429, EC 2.7.1.159). Catalysed by inositol-1,3,4-trisphosphate 5/6-kinase / inositol-tetrakisphosphate 1-kinase: ITPK1 (129206519).
  1D-myo-Inositol 1,3,4,6-tetrakisphosphate => 1D-myo-Inositol 1,3,4,5,6-pentakisphosphate. ATP + 1D-myo-Inositol 1,3,4,6-tetrakisphosphate <=> ADP + 1D-myo-Inositol 1,3,4,5,6-pentakisphosphate (R03478, EC 2.7.1.140). Catalysed by inositol-polyphosphate multikinase: IPMK (129208880).
  1D-myo-Inositol 1,3,4,5,6-pentakisphosphate => Phytic acid. Phytic acid + ADP <=> 1D-myo-Inositol 1,3,4,5,6-pentakisphosphate + ATP (R05202, EC 2.7.1.158). Catalysed by inositol-pentakisphosphate 2-kinase: IPPK (129211154).
  Phytic acid => 1-Diphosinositol pentakisphosphate. ATP + Phytic acid <=> ADP + 1-Diphosinositol pentakisphosphate (R05799, EC 2.7.4.24). Catalysed by inositol-hexakisphosphate/diphosphoinositol-pentakisphosphate 1-kinase: PPIP5K2 (129199754), PPIP5K1 (129210710).
  1-Diphosinositol pentakisphosphate => 1D-myo-Inositol 1,5-bis(diphosphate) 2,3,4,6-tetrakisphosphate. ATP + 1-Diphosinositol pentakisphosphate <=> ADP + 1D-myo-Inositol 1,5-bis(diphosphate) 2,3,4,6-tetrakisphosphate (R10548, EC 2.7.4.21). Catalysed by inositol-hexakisphosphate 5-kinase: IP6K3 (129196571), IP6K2 (129211289), IP6K1 (129211386).
  Phytic acid => 5-PP-InsP5. ATP + Phytic acid <=> ADP + 5-PP-InsP5 (R09087, EC 2.7.4.21). Catalysed by inositol-hexakisphosphate 5-kinase: IP6K3, IP6K2, IP6K1.
  5-PP-InsP5 => 1D-myo-Inositol 1,5-bis(diphosphate) 2,3,4,6-tetrakisphosphate. ATP + 5-PP-InsP5 <=> ADP + 1D-myo-Inositol 1,5-bis(diphosphate) 2,3,4,6-tetrakisphosphate (R08964, EC 2.7.4.24). Catalysed by inositol-hexakisphosphate/diphosphoinositol-pentakisphosphate 1-kinase: PPIP5K2, PPIP5K1.
  1D-myo-Inositol 1,3,4-trisphosphate => D-myo-Inositol 1,3-bisphosphate. 1D-myo-Inositol 1,3,4-trisphosphate + H2O <=> D-myo-Inositol 1,3-bisphosphate + Orthophosphate (R10950, EC 3.1.3.66). Catalysed by inositol polyphosphate-4-phosphatase: INPP4A (129203380), INPP4B (129205905).
  D-myo-Inositol 1,3-bisphosphate => Inositol 1-phosphate. D-myo-Inositol 1,3-bisphosphate + H2O <=> Inositol 1-phosphate + Orthophosphate (R03330, EC 3.1.3.64). Catalysed by myotubularin: MTM1 (129211687).
  1D-myo-Inositol 1,3,4,5-tetrakisphosphate => 1D-myo-Inositol 1,3,4,5,6-pentakisphosphate. ATP + 1D-myo-Inositol 1,3,4,5-tetrakisphosphate <=> ADP + 1D-myo-Inositol 1,3,4,5,6-pentakisphosphate (R10953, EC 2.7.1.151). Catalysed by inositol-polyphosphate multikinase: IPMK.
  D-myo-Inositol 1,4,5-trisphosphate => 1D-myo-Inositol 1,4,5,6-tetrakisphosphate. ATP + D-myo-Inositol 1,4,5-trisphosphate <=> ADP + 1D-myo-Inositol 1,4,5,6-tetrakisphosphate (R05800, EC 2.7.1.151). Catalysed by inositol-polyphosphate multikinase: IPMK.
  1D-myo-Inositol 1,4,5,6-tetrakisphosphate => 1D-myo-Inositol 1,3,4,5,6-pentakisphosphate. ATP + 1D-myo-Inositol 1,4,5,6-tetrakisphosphate <=> ADP + 1D-myo-Inositol 1,3,4,5,6-pentakisphosphate (R05801, EC 2.7.1.151). Catalysed by inositol-polyphosphate multikinase: IPMK.
  1-Phosphatidyl-D-myo-inositol 4,5-bisphosphate => 1-Phosphatidyl-1D-myo-inositol 4-phosphate. 1-Phosphatidyl-D-myo-inositol 4,5-bisphosphate + H2O <=> 1-Phosphatidyl-1D-myo-inositol 4-phosphate + Orthophosphate (R04404, EC 3.1.3.36). Catalysed by inositol polyphosphate 5-phosphatase INPP5B/F: INPP5B (129195758), OCRL (129211713); inositol polyphosphate 5-phosphatase INPP5E: INPP5E (129215523); synaptojanin: SYNJ1 (129201768), SYNJ2 (129203995).
  1-Phosphatidyl-1D-myo-inositol 4-phosphate => 1-Phosphatidyl-1D-myo-inositol 3,4-bisphosphate. ATP + 1-Phosphatidyl-1D-myo-inositol 4-phosphate <=> ADP + 1-Phosphatidyl-1D-myo-inositol 3,4-bisphosphate (R05795, EC 2.7.1.154). Catalysed by phosphatidylinositol-4-phosphate 3-kinase: PIK3C2B (129196497), PIK3C2A (129207203), PIK3C2G (129210889); phosphoinositide-3-kinase regulatory subunit alpha/beta/delta: PIK3R2 (129197293), PIK3R1 (129199282), PIK3R3 (129209309).
  1-Phosphatidyl-1D-myo-inositol 3,4-bisphosphate => 1-Phosphatidyl-1D-myo-inositol 3-phosphate. D-myo-Inositol 3,4-bisphosphate + H2O <=> 1D-myo-Inositol 3-phosphate + Orthophosphate (R04372, EC 3.1.3.66). Catalysed by inositol polyphosphate-4-phosphatase: INPP4A, INPP4B.
  1-Phosphatidyl-1D-myo-inositol 3-phosphate => 1-Phosphatidyl-D-myo-inositol. 1-Phosphatidyl-1D-myo-inositol 3-phosphate + H2O <=> 1-Phosphatidyl-D-myo-inositol + Orthophosphate (R03363, EC 3.1.3.64). Catalysed by myotubularin: MTM1.
  1-Phosphatidyl-D-myo-inositol => 1-Phosphatidyl-1D-myo-inositol 3-phosphate. ATP + 1-Phosphatidyl-D-myo-inositol <=> ADP + 1-Phosphatidyl-1D-myo-inositol 3-phosphate (R03362, EC 2.7.1.137, 2.7.1.154). Catalysed by phosphatidylinositol 3-kinase: PIK3C3 (129199109); phosphatidylinositol-4-phosphate 3-kinase: PIK3C2B, PIK3C2A, PIK3C2G; phosphoinositide-3-kinase regulatory subunit alpha/beta/delta: PIK3R2, PIK3R1, PIK3R3.
  1-Phosphatidyl-1D-myo-inositol 3-phosphate => 1-Phosphatidyl-1D-myo-inositol 3,5-bisphosphate. ATP + 1-Phosphatidyl-1D-myo-inositol 3-phosphate <=> ADP + 1-Phosphatidyl-1D-myo-inositol 3,5-bisphosphate (R05802, EC 2.7.1.150). Catalysed by 1-phosphatidylinositol-3-phosphate 5-kinase: PIKFYVE (129208305).
  1-Phosphatidyl-1D-myo-inositol 3,5-bisphosphate => 1-Phosphatidyl-1D-myo-inositol 5-phosphate. 1-Phosphatidyl-1D-myo-inositol 3,5-bisphosphate + H2O <=> 1-Phosphatidyl-1D-myo-inositol 5-phosphate + Orthophosphate (R10928, EC 3.1.3.95). Catalysed by myotubularin: MTM1; myotubularin-related protein 1/2: MTMR2 (129203593), MTMR1 (129211742); myotubularin-related protein 3/4: MTMR3 (129213645), MTMR4 (129214979); myotubularin-related protein 6/7/8: MTMR7 (129205718), MTMR6 (129207766), MTMR8 (129211607); myotubularin-related protein 14: MTMR14 (129211523).
  1-Phosphatidyl-1D-myo-inositol 5-phosphate => 1-Phosphatidyl-D-myo-inositol 4,5-bisphosphate. ATP + 1-Phosphatidyl-1D-myo-inositol 5-phosphate <=> ADP + 1-Phosphatidyl-D-myo-inositol 4,5-bisphosphate (R05803, EC 2.7.1.149). Catalysed by 1-phosphatidylinositol-5-phosphate 4-kinase: PIP4K2B (129195688), PIP4K2A (129202690).
  1-Phosphatidyl-D-myo-inositol 4,5-bisphosphate => Phosphatidylinositol-3,4,5-trisphosphate. ATP + 1-Phosphatidyl-D-myo-inositol 4,5-bisphosphate <=> ADP + Phosphatidylinositol-3,4,5-trisphosphate (R04545, EC 2.7.1.153). Catalysed by phosphatidylinositol-4,5-bisphosphate 3-kinase catalytic subunit alpha/beta/delta: PIK3CB (129209925), PIK3CA (129210273), PIK3CD (129215821); phosphoinositide-3-kinase regulatory subunit alpha/beta/delta: PIK3R2, PIK3R1, PIK3R3.
  1-Phosphatidyl-D-myo-inositol 4,5-bisphosphate => 1-Phosphatidyl-1D-myo-inositol 5-phosphate. 1-Phosphatidyl-D-myo-inositol 4,5-bisphosphate + H2O <=> 1-Phosphatidyl-1D-myo-inositol 5-phosphate + Orthophosphate (R08981, EC 3.1.3.78). Catalysed by phosphatidylinositol-4,5-bisphosphate 4-phosphatase: PIP4P2 (129203220).
  Phosphatidylinositol-3,4,5-trisphosphate => 1-Phosphatidyl-1D-myo-inositol 3,4-bisphosphate. Phosphatidylinositol-3,4,5-trisphosphate + H2O <=> 1-Phosphatidyl-1D-myo-inositol 3,4-bisphosphate + Orthophosphate (R09827, EC 3.1.3.36, 3.1.3.86). Catalysed by inositol polyphosphate 5-phosphatase INPP5B/F: INPP5B, OCRL; phosphatidylinositol-3,4,5-trisphosphate 5-phosphatase 1: INPP5D (129210129); inositol polyphosphate 5-phosphatase INPP5E: INPP5E; synaptojanin: SYNJ1, SYNJ2.
  1-Phosphatidyl-1D-myo-inositol 3,4-bisphosphate => 1-Phosphatidyl-1D-myo-inositol 4-phosphate. 1-Phosphatidyl-1D-myo-inositol 3,4-bisphosphate + H2O <=> 1-Phosphatidyl-1D-myo-inositol 4-phosphate + Orthophosphate (R06875, EC 3.1.3.64). Catalysed by myotubularin: MTM1.
  1-Phosphatidyl-1D-myo-inositol 4-phosphate => 1,2-Diacyl-sn-glycerol + 1D-myo-Inositol 1,4-bisphosphate. 1-Phosphatidyl-1D-myo-inositol 4-phosphate + H2O <=> 1D-myo-Inositol 1,4-bisphosphate + 1,2-Diacyl-sn-glycerol (R10952, EC 3.1.4.11). Catalysed by phosphatidylinositol phospholipase C, gamma-1: 129203291, PLCG1; phosphatidylinositol phospholipase C, delta: PLCD3, PLCD1, PLCD4; phosphatidylinositol phospholipase C, beta: PLCB1, PLCB4, PLCB2; phosphatidylinositol phospholipase C, gamma-2: PLCG2; phosphatidylinositol phospholipase C, epsilon: PLCE1; phosphatidylinositol phospholipase C, zeta: PLCZ1.
  1-Phosphatidyl-1D-myo-inositol 4-phosphate => 1-Phosphatidyl-D-myo-inositol. 1-Phosphatidyl-1D-myo-inositol 4-phosphate + H2O <=> 1-Phosphatidyl-D-myo-inositol + Orthophosphate (R11680, EC 3.1.3.-). Catalysed by phosphatidylinositol 4-phosphatase: SACM1L (129203698); phosphatidylinositol 4-phosphatase: INPP5F (129208883).
  1-Phosphatidyl-D-myo-inositol => 1-Phosphatidyl-1D-myo-inositol 5-phosphate. ATP + 1-Phosphatidyl-D-myo-inositol <=> ADP + 1-Phosphatidyl-1D-myo-inositol 5-phosphate (R10951, EC 2.7.1.150). Catalysed by 1-phosphatidylinositol-3-phosphate 5-kinase: PIKFYVE.

## Other genes on the map
  CALM3 (129200152): calmodulin [K02183]
  CALM2 (129204339): calmodulin [K02183]
  CALM1 (129206590): calmodulin [K02183]
  CALML4 (129210725): calmodulin [K02183]
  129214192: calmodulin [K02183]
  PRKCA (129214644): classical protein kinase C alpha type [K02677; EC 2.7.11.13]
  ITPR1 (129211135): inositol 1,4,5-triphosphate receptor type 1 [K04958]
  ITPR2 (129207157): inositol 1,4,5-triphosphate receptor type 2 [K04959]
  BPNT2 (129202960): Golgi-resident PAP phosphatase [K15759; EC 3.1.3.7]
  PRKCB (129213179): classical protein kinase C beta type [K19662; EC 2.7.11.13]
